Organism: Phlebiopsis gigantea 11061_1 CR5-6. Proteins placed by automatic annotation (unreviewed entries).

Sub-pathway: L-valine from pyruvate
Step 1 of 4: acetolactate synthase (EC 2.2.1.6). Genes: PHLGIDRAFT_103924 (A0A0C3PPA3)
  2 pyruvate + H(+) = (2S)-2-acetolactate + CO2 [RHEA:25249]
Step 2 of 4: ketol-acid reductoisomerase (NADP(+)) (EC 1.1.1.86); ketol-acid reductoisomerase [NAD(P)(+)] (EC 1.1.1.383). Genes: PHLGIDRAFT_18292 (A0A0C3S451)
  (2R)-2,3-dihydroxy-3-methylbutanoate + NADP(+) = (2S)-2-acetolactate + NADPH + H(+) [RHEA:22068]
  (2R,3R)-2,3-dihydroxy-3-methylpentanoate + NADP(+) = (S)-2-ethyl-2-hydroxy-3-oxobutanoate + NADPH + H(+) [RHEA:13493]
Step 3 of 4: dihydroxy-acid dehydratase (EC 4.2.1.9). Genes: PHLGIDRAFT_147101 (A0A0C3RVY4)
  (2R)-2,3-dihydroxy-3-methylbutanoate = 3-methyl-2-oxobutanoate + H2O [RHEA:24809]
  (2R,3R)-2,3-dihydroxy-3-methylpentanoate = (S)-3-methyl-2-oxopentanoate + H2O [RHEA:27694]
Step 3 of 4: dihydroxy-acid dehydratase (EC 4.2.1.9). Genes: PHLGIDRAFT_128416 (A0A0C3S9H1)
  (2R,3R)-2,3-dihydroxy-3-methylpentanoate = (S)-3-methyl-2-oxopentanoate + H2O [RHEA:27694]
  (2R)-2,3-dihydroxy-3-methylbutanoate = 3-methyl-2-oxobutanoate + H2O [RHEA:24809]

Not placed at a step:
Other members. Genes: PHLGIDRAFT_23527 (A0A0C3S0H1), PHLGIDRAFT_110211 (A0A0C3S677)

Pathway: L-valine biosynthesis (amino-acid biosynthesis) in Phlebiopsis gigantea 11061_1 CR5-6.
